A KEGG organism pathway
Organism: Mycobacterium tuberculosis H37Rv (Prokaryotes > Bacteria > Actinomycetota > Mycobacterium)
The steps and any description are KEGG's general ones. This genome's genes are matched to them by orthology.

Reaction sequence 1 (genes listed for only part of it)
1. Tetrahydrofolate <=> 5,10-Methylenetetrahydrofolate. 5,10-Methylenetetrahydrofolate + Glycine + H2O <=> Tetrahydrofolate + L-Serine (R00945, EC 2.1.2.1). Catalysed by glycine hydroxymethyltransferase: glyA2 (Rv0070c), glyA1 (Rv1093).
2. 5,10-Methylenetetrahydrofolate <=> 5,10-Methenyltetrahydrofolate. 5,10-Methylenetetrahydrofolate + NADP+ <=> 5,10-Methenyltetrahydrofolate + NADPH (R01220, EC 1.5.1.5). Catalysed by methylenetetrahydrofolate dehydrogenase (NADP+) / methenyltetrahydrofolate cyclohydrolase: folD (Rv3356c).
3. 5,10-Methenyltetrahydrofolate <=> 10-Formyltetrahydrofolate. 5,10-Methenyltetrahydrofolate + H2O <=> 10-Formyltetrahydrofolate + H+ (R01655, EC 3.5.4.9). Catalysed by methylenetetrahydrofolate dehydrogenase (NADP+) / methenyltetrahydrofolate cyclohydrolase: folD.
4. 10-Formyltetrahydrofolate <=> Tetrahydrofolate. Reaction R00943. No gene is listed for this step.

Further reactions
- 5-Methyltetrahydrofolate <=> Tetrahydrofolate. 5-Methyltetrahydrofolate + L-Homocysteine <=> Tetrahydrofolate + L-Methionine (R00946, EC 2.1.1.13). Catalysed by 5-methyltetrahydrofolate--homocysteine methyltransferase: metH (Rv2124c).
- Tetrahydrofolate <=> 5,10-Methylenetetrahydrofolate. [Protein]-S8-aminomethyldihydrolipoyllysine + Tetrahydrofolate <=> Dihydrolipoylprotein + 5,10-Methylenetetrahydrofolate + Ammonia (R04125, EC 2.1.2.10). Catalysed by glycine cleavage system T protein (aminomethyltransferase): gcvT (Rv2211c).
- 5,10-Methylenetetrahydrofolate <=> Dihydrofolate. dUMP + 5,10-Methylenetetrahydrofolate <=> Dihydrofolate + dTMP (R02101, EC 2.1.1.45). Catalysed by thymidylate synthase: thyA (Rv2764c).
- Dihydrofolate <=> Tetrahydrofolate. Tetrahydrofolate + NAD+ <=> Dihydrofolate + NADH + H+ (R00936, EC 1.5.1.3). Catalysed by dihydrofolate reductase: dfrA (Rv2763c).
- Dihydrofolate <=> Tetrahydrofolate. Tetrahydrofolate + NADP+ <=> Dihydrofolate + NADPH + H+ (R00939, EC 1.5.1.3). Catalysed by dihydrofolate reductase: dfrA.
- 5,10-Methylenetetrahydrofolate <=> Tetrahydrofolate. 5,10-Methylenetetrahydrofolate + dUMP + NADPH + H+ <=> Tetrahydrofolate + dTMP + NADP+ (R06613, EC 2.1.1.148). Catalysed by thymidylate synthase (FAD): thyX (Rv2754c).
- 5,10-Methenyltetrahydrofolate => Folinic acid. Folinic acid <=> 5,10-Methenyltetrahydrofolate + H2O (R02300, EC 2.1.2.10). Catalysed by glycine cleavage system T protein (aminomethyltransferase): gcvT.
- Folinic acid => 5,10-Methenyltetrahydrofolate. ATP + Folinic acid + H+ <=> ADP + Orthophosphate + 5,10-Methenyltetrahydrofolate (R02301, EC 6.3.3.2). Catalysed by 5-formyltetrahydrofolate cyclo-ligase: Rv0992c.
- 5,10-Methenyltetrahydrofolate => Tetrahydrofolate. 5'-Phosphoribosylglycinamide + 5,10-Methenyltetrahydrofolate + H2O <=> 5'-Phosphoribosyl-N-formylglycinamide + Tetrahydrofolate (R04326, EC 2.1.2.2). Catalysed by phosphoribosylglycinamide formyltransferase 1: purN (Rv0956).
- 10-Formyltetrahydrofolate => Tetrahydrofolate. 10-Formyltetrahydrofolate + H2O <=> Formate + Tetrahydrofolate (R00944, EC 3.5.1.10). Catalysed by formyltetrahydrofolate deformylase: purU (Rv2964).
- 10-Formyltetrahydrofolate => Tetrahydrofolate. L-Methionyl-tRNA + 10-Formyltetrahydrofolate <=> Tetrahydrofolate + N-Formylmethionyl-tRNA (R03940, EC 2.1.2.9). Catalysed by methionyl-tRNA formyltransferase: fmt (Rv1406).
- 10-Formyltetrahydrofolate <=> Tetrahydrofolate. 10-Formyltetrahydrofolate + 5'-Phosphoribosylglycinamide <=> Tetrahydrofolate + 5'-Phosphoribosyl-N-formylglycinamide (R04325, EC 2.1.2.2). Catalysed by phosphoribosylglycinamide formyltransferase 1: purN.
- 10-Formyltetrahydrofolate <=> Tetrahydrofolate. 10-Formyltetrahydrofolate + 1-(5'-Phosphoribosyl)-5-amino-4-imidazolecarboxamide <=> Tetrahydrofolate + 1-(5'-Phosphoribosyl)-5-formamido-4-imidazolecarboxamide (R04560, EC 2.1.2.3). Catalysed by phosphoribosylaminoimidazolecarboxamide formyltransferase / IMP cyclohydrolase: purH (Rv0957).
- Folate => Tetrahydrofolate. Tetrahydrofolate + 2 NAD+ <=> Folate + 2 NADH + 2 H+ (R00937, EC 1.5.1.3). Catalysed by dihydrofolate reductase: dfrA.
- Folate => Tetrahydrofolate. Tetrahydrofolate + 2 NADP+ <=> Folate + 2 NADPH + 2 H+ (R00940, EC 1.5.1.3). Catalysed by dihydrofolate reductase: dfrA.
- Folate <=> Dihydrofolate. Dihydrofolate + NAD+ <=> Folate + NADH + H+ (R02235, EC 1.5.1.3). Catalysed by dihydrofolate reductase: dfrA.
- Folate <=> Dihydrofolate. Dihydrofolate + NADP+ <=> Folate + NADPH + H+ (R02236, EC 1.5.1.3). Catalysed by dihydrofolate reductase: dfrA.

This pathway is One carbon pool by folate - Mycobacterium tuberculosis H37Rv.
KEGG pathway mtu00670
Class: Metabolism > Metabolism of cofactors and vitamins

Modules complete in this genome
- Glycine cleavage system (M00621)
